L-homocysteine biosynthesis in Vireo altiloquus

Class: Amino-acid biosynthesis. Proteins placed by automatic annotation (unreviewed entries).

Sub-pathway: L-homocysteine from S-adenosyl-L-homocysteine
Step 1 of 1: adenosylhomocysteinase (EC 3.13.2.1). Genes: Ahcyb (VIRALT_R13264, A0A7K5LD99), Ahcyl1 (VIRALT_R14770, A0A7K5LQK2)
  S-adenosyl-L-homocysteine + H2O = L-homocysteine + adenosine [RHEA:21708]
